# Phytohormone action > brassinosteroid > perception and signal transduction > transcription factor (BES/BZR)

Organism: Lactuca sativa
Source: MapMan bin assignment (PLAZA 5.0)

Genes assigned to this bin (7):
Lsat_1_v5_gn_1_18200, Lsat_1_v5_gn_2_79760, Lsat_1_v5_gn_4_122280, Lsat_1_v5_gn_4_49401, Lsat_1_v5_gn_5_29981, Lsat_1_v5_gn_7_102101, Lsat_1_v5_gn_7_25281

Identifier: 11.3.2.4
Parent bin: Phytohormone action > brassinosteroid > perception and signal transduction
